Organism: Cochlearius cochlearius. Proteins placed by automatic annotation (unreviewed entries).

Member: gluconokinase (EC 2.7.1.12). Genes: Idnk (COCCOC_R13076, A0A7K8PGG1)
  D-gluconate + ATP = 6-phospho-D-gluconate + ADP + H(+) [RHEA:19433]

Pathway: D-gluconate degradation (carbohydrate acid metabolism) in Cochlearius cochlearius.
